DNA replication in Dokdonella fugitiva

Class: Genetic information processing. Proteins placed by automatic annotation (unreviewed entries).

Member: ribonucleoside-diphosphate reductase (EC 1.17.4.1). Genes: EV148_10674 (A0A4R2I6J1), EV148_10675 (A0A4R2I7F4), FHW12_000741 (A0A839F083), FHW12_000742 (A0A839F2X1)
  a 2'-deoxyribonucleoside 5'-diphosphate + [thioredoxin]-disulfide + H2O = a ribonucleoside 5'-diphosphate + [thioredoxin]-dithiol [RHEA:23252]
